Valine, leucine, and isoleucine metabolism in Frankia casuarinae CcI3
Subsystem of EMBL GEMs Frankia casuarinae CcI3, a genome-scale metabolic model of Frankia casuarinae CcI3. It holds 20 reactions and 17 genes.
The model file names no subsystems; reactions are grouped by the subsystem or pathway that their identifiers have in BiGG, VMH, KEGG or MetaCyc, so a group may be only a fragment of its pathway.

reaction | equation | compartment | EC | gene rule | PMID
3HBCOAHL: 3-hydroxyisobutyryl-CoA hydrolase | H2O + (S)-3-Hydroxyisobutyryl-CoA → CoA + H+ + 3-Hydroxy-2-methylpropanoate | cytosol | 3.1.2.4 | WP_011436869.1 | -
HIBDkt: 3-hydroxyisobutyrate dehydrogenase | NAD+ + 3-Hydroxy-2-methylpropanoate → H+ + NADH + (S)-Methylmalonate semialdehyde | cytosol | 1.1.1.35 | WP_011435256.1 | -
ACLS: Acetolactate synthase | H+ + 2 Pyruvate → (S)-2-Acetolactate + CO2 | cytosol | 2.2.1.6 | WP_011438015.1 and WP_082456622.1 | -
KARA1: Ketol-acid reductoisomerase (2,3-dihydroxy-3-methylbutanoate) | (R)-2,3-Dihydroxy-3-methylbutanoate + NADP+ ⇌ (S)-2-Acetolactate + H+ + NADPH | cytosol | 1.1.1.86 | WP_011438014.1 | -
ACOADH2: Acyl CoA dehydrogenase  isobutyryl CoA | O2 + 2 Isobutyryl-CoA → 2 H2O + 2 2-Methylprop-2-enoyl-CoA | cytosol | 1.3.99.2 | WP_011436661.1 or WP_011438469.1 | -
DHAD1: Dihydroxy-acid dehydratase (2,3-dihydroxy-3-methylbutanoate) | (R)-2,3-Dihydroxy-3-methylbutanoate → 3-Methyl-2-oxobutanoate + H2O | cytosol | 4.2.1.9 | WP_011438869.1 | -
IPPS: 2-isopropylmalate synthase | 3-Methyl-2-oxobutanoate + Acetyl-CoA + H2O → 3-Carboxy-3-hydroxy-4-methylpentanoate + CoA + H+ | cytosol | 2.3.3.13 | WP_011438011.1 or WP_023840242.1 or WP_035729057.1 | -
IPPMIb: 2-isopropylmalate hydratase | 2-Isopropylmaleate + H2O ⇌ 3-Carboxy-3-hydroxy-4-methylpentanoate | cytosol | 4.2.1.33 | WP_011437996.1 and WP_011437997.1 | -
VALDHr: Valine dehydrogenase | H2O + NAD+ + L-Valine ⇌ 3-Methyl-2-oxobutanoate + H+ + NADH + Ammonium | cytosol | 1.4.1.23, 1.4.1.9 | WP_011434573.1 | -
VALTA: Valine transaminase | 2-Oxoglutarate + L-Valine ⇌ 3-Methyl-2-oxobutanoate + L-Glutamate | cytosol | 2.6.1.6 | WP_011438007.1 | -
ILETA: Isoleucine transaminase | 2-Oxoglutarate + L-Isoleucine ⇌ (S)-3-Methyl-2-oxopentanoate + L-Glutamate | cytosol | 2.6.1.42 | WP_011438007.1 | -
LEUTAi: Leucine transaminase (irreversible) | 4-Methyl-2-oxopentanoate + L-Glutamate → 2-Oxoglutarate + L-Leucine | cytosol | 2.6.1.67 | WP_011438007.1 | -
LLEUDr: L leucine dehydrogenase | H2O + L-Leucine + NAD+ ⇌ 4-Methyl-2-oxopentanoate + H+ + NADH + Ammonium | cytosol | 1.4.1.9 | WP_011434573.1 | -
IPMD: 3-isopropylmalate dehydrogenase | 3-Carboxy-2-hydroxy-4-methylpentanoate + NAD+ → 3-Carboxy-4-methyl-2-oxopentanoate + H+ + NADH | cytosol | 1.1.1.85 | WP_011438008.1 | -
OMCDC: 2-Oxo-4-methyl-3-carboxypentanoate decarboxylation | 3-Carboxy-4-methyl-2-oxopentanoate + H+ → 4-Methyl-2-oxopentanoate + CO2 | cytosol | 1.1.1.85 | none (spontaneous) | -
IPPMIa: 3-isopropylmalate dehydratase | 3-Carboxy-2-hydroxy-4-methylpentanoate ⇌ 2-Isopropylmaleate + H2O | cytosol | 4.2.1.33 | WP_011437996.1 and WP_011437997.1 | -
THRD_L: L-threonine deaminase | L-Threonine → 2-Oxobutanoate + Ammonium | cytosol | 4.3.1.19 | WP_011435099.1 | -
ACHBS: 2-aceto-2-hydroxybutanoate synthase | 2-Oxobutanoate + H+ + Pyruvate → (S)-2-Aceto-2-hydroxybutanoate + CO2 | cytosol | 2.2.1.6 | - | -
KARA2: Ketol-acid reductoisomerase (2-Acetolactate) | (S)-2-Aceto-2-hydroxybutanoate + H+ + NADPH ⇌ (R)-2,3-Dihydroxy-3-methylpentanoate + NADP+ | cytosol | 1.1.1.86 | WP_011438014.1 | -
DHAD2: Dihydroxy-acid dehydratase (2,3-dihydroxy-3-methylpentanoate) | (R)-2,3-Dihydroxy-3-methylpentanoate → (S)-3-Methyl-2-oxopentanoate + H2O | cytosol | 4.2.1.9 | WP_011438869.1 | -

Genes: WP_011436869.1, WP_011438015.1, WP_082456622.1, WP_011436661.1, WP_011438469.1, WP_011438869.1, WP_011435256.1, WP_011438007.1, WP_011438008.1, WP_011437996.1, WP_011437997.1, WP_011438011.1, WP_023840242.1, WP_035729057.1, WP_011438014.1, WP_011434573.1, WP_011435099.1